8010 (GEMsforTrophicLevels): genome-scale metabolic model of Esox lucius
The genome-scale metabolic model of Northern Pike

The model has 12526 reactions, 8340 metabolites and 3871 genes. Metabolites by compartment: cytosol 3319, extracellular 1665, mitochondria 947, endoplasmic reticulum 928, peroxisome 506, lysosome 457, Golgi apparatus 336, nucleus 180, inner mitochondria 2.

Subsystems (reactions, genes):
- Transport reactions: 3912, 720
- Exchange/demand reactions: 1648, 0
- Drug metabolism: 519, 61
- Fatty acid oxidation: 518, 73
- Peptide metabolism: 242, 0
- Bile acid biosynthesis: 222, 105
- Formation and hydrolysis of cholesterol esters: 179, 5
- Leukotriene metabolism: 170, 175
- Phenylalanine, tyrosine and tryptophan biosynthesis: 158, 194
- Isolated: 146, 1060
- Xenobiotics metabolism: 143, 77
- Arachidonic acid metabolism: 136, 76
- Carnitine shuttle (endoplasmic reticular): 131, 14
- Sphingolipid metabolism: 126, 179
- Nucleotide metabolism: 124, 164
- Carnitine shuttle (mitochondrial): 112, 12
- Purine metabolism: 109, 156
- Glycerophospholipid metabolism: 106, 126
- Arginine and proline metabolism: 99, 67
- Miscellaneous: 95, 96
- N-glycan metabolism: 93, 82
- Inositol phosphate metabolism: 90, 132
- Steroid metabolism: 85, 71
- Pyrimidine metabolism: 79, 78
- Tyrosine metabolism: 79, 72
- Glycerolipid metabolism: 76, 67
- Keratan sulfate degradation: 76, 13
- Omega-3 fatty acid metabolism: 75, 61
- Fatty acid biosynthesis: 74, 25
- Retinol metabolism: 73, 110
- Prostaglandin biosynthesis: 69, 63
- Glycine, serine and threonine metabolism: 67, 55
- Fatty acid activation (cytosolic): 67, 13
- Estrogen metabolism: 66, 47
- Folate metabolism: 65, 23
- Acyl-CoA hydrolysis: 64, 5
- Omega-6 fatty acid metabolism: 59, 43
- Beta oxidation of even-chain fatty acids (mitochondrial): 59, 13
- Keratan sulfate biosynthesis: 59, 33
- Valine, leucine, and isoleucine metabolism: 58, 79
- Eicosanoid metabolism: 57, 47
- Carnitine shuttle (cytosolic): 57, 5
- Cholesterol metabolism: 57, 32
- Fatty acid activation (endoplasmic reticular): 55, 10
- Vitamin E metabolism: 51, 46
- Beta oxidation of even-chain fatty acids (peroxisomal): 50, 9
- Pool reactions: 49, 21
- Cysteine and methionine metabolism: 47, 65
- Tricarboxylic acid cycle and glyoxylate/dicarboxylate metabolism: 45, 55
- Chondroitin / heparan sulfate biosynthesis: 45, 51
- Chondroitin sulfate degradation: 44, 18
- Lysine metabolism: 42, 52
- Glycolysis / Gluconeogenesis: 40, 79
- Alanine, aspartate and glutamate metabolism: 40, 46
- Amino sugar and nucleotide sugar metabolism: 39, 28
- Beta oxidation of unsaturated fatty acids (n-9) (peroxisomal): 38, 9
- Beta oxidation of odd-chain fatty acids (mitochondrial): 38, 12
- Glycosphingolipid biosynthesis-ganglio series: 37, 25
- Protein degradation: 36, 20
- Nicotinate and nicotinamide metabolism: 36, 44
- Linoleate metabolism: 35, 44
- Androgen metabolism: 34, 27
- Vitamin D metabolism: 34, 9
- Fatty acid biosynthesis (unsaturated): 32, 21
- Bile acid recycling: 32, 14
- Glycosphingolipid biosynthesis-lacto and neolacto series: 31, 47
- Blood group biosynthesis: 31, 24
- Pyruvate metabolism: 30, 45
- Fatty acid biosynthesis (even-chain): 30, 6
- Heparan sulfate degradation: 30, 15
- Fatty acid biosynthesis (odd-chain): 29, 1
- Glycosylphosphatidylinositol (GPI)-anchor biosynthesis: 28, 28
- Pentose phosphate pathway: 27, 33
- Cholesterol biosynthesis 1 (Bloch pathway): 27, 21
- Biopterin metabolism: 27, 11
- Glycosphingolipid metabolism: 25, 111
- Fructose and mannose metabolism: 24, 52
- Starch and sucrose metabolism: 23, 29
- Propanoate metabolism: 23, 51
- Beta oxidation of poly-unsaturated fatty acids (mitochondrial): 22, 11
- Galactose metabolism: 21, 42
- Aminoacyl-tRNA biosynthesis: 21, 21
- Acylglycerides metabolism: 21, 45
- Beta oxidation of unsaturated fatty acids (n-9) (mitochondrial): 21, 14
- Porphyrin metabolism: 21, 23
- Metabolism of other amino acids: 20, 30
- Fatty acid elongation (even-chain): 20, 21
- Histidine metabolism: 19, 62
- Tryptophan metabolism: 19, 25
- Protein assembly: 19, 13
- Beta oxidation of di-unsaturated fatty acids (n-6) (peroxisomal): 19, 11
- Beta oxidation of di-unsaturated fatty acids (n-6) (mitochondrial): 19, 16
- Pantothenate and CoA biosynthesis: 19, 11
- Pentose and glucuronate interconversions: 18, 18
- Artificial reactions: 18, 0
- Phosphatidylinositol phosphate metabolism: 18, 25
- Glutathione metabolism: 17, 34
- Beta oxidation of unsaturated fatty acids (n-7) (mitochondrial): 17, 14
- Beta-alanine metabolism: 16, 20
- O-glycan metabolism: 16, 41
- Beta oxidation of phytanic acid (peroxisomal): 16, 21
- Cholesterol biosynthesis 3 (Kandustch-Russell pathway): 16, 9
- Ether lipid metabolism: 16, 49
- Ascorbate and aldarate metabolism: 16, 13
- Serotonin and melatonin biosynthesis: 16, 60
- Terpenoid backbone biosynthesis: 15, 21
- Biotin metabolism: 14, 4
- Fatty acid elongation (odd-chain): 12, 21
- Fatty acid desaturation (even-chain): 12, 4
- Beta oxidation of branched-chain fatty acids (mitochondrial): 12, 9
- Dietary fiber binding: 12, 0
- Vitamin B6 metabolism: 11, 10
- Protein modification: 10, 214
- Sulfur metabolism: 10, 17
- Oxidative phosphorylation: 10, 97
- ROS detoxification: 10, 4
- Vitamin A metabolism: 10, 11
- Butanoate metabolism: 9, 16
- Glycosphingolipid biosynthesis-globo series: 9, 14
- Glucocorticoid biosynthesis: 9, 8
- Ubiquinone synthesis: 9, 2
- C5-branched dibasic acid metabolism: 8, 3
- Lipoic acid metabolism: 8, 4
- Carnitine shuttle (peroxisomal): 8, 11
- Beta oxidation of unsaturated fatty acids (n-7) (peroxisomal): 8, 9
- Thiamine metabolism: 7, 6
- Riboflavin metabolism: 6, 10
- Phenylalanine metabolism: 6, 5
- Cholesterol biosynthesis 2: 4, 4
- Vitamin B12 metabolism: 4, 2
- Heme synthesis: 4, 2
- CoA synthesis: 4, 2
- Heme degradation: 3, 17
- Fatty acid desaturation (odd-chain): 2, 2
- Alkaloids biosynthesis: 2, 0
- Vitamin C metabolism: 2, 5
- Urea cycle: 2, 1
- Vitamin B2 metabolism: 2, 2
- Hippurate metabolism: 2, 0
- Insect hormone biosynthesis: 2, 0
- Beta oxidation of odd-chain fatty acids (peroxisomal): 1, 0
- CoA catabolism: 1, 0
- Triacylglycerol synthesis: 1, 0
- Reactions with no subsystem: 1, 0
- Caffeine metabolism: 1, 0
- Geraniol degradation: 1, 0

Biomass reaction biomass_components: alanine [cytosol] + arginine [cytosol] + asparagine [cytosol] + aspartate [cytosol] + cholesterol [cytosol] + cholesterol-ester pool [endoplasmic reticulum] + CL pool [cytosol] + cysteine [cytosol] + DNA [nucleus] + DNA-5-methylcytosine [nucleus] + glutamate [cytosol] + glutamine [cytosol] + glycine [cytosol] + histidine [cytosol] + isoleucine [cytosol] + leucine [cytosol] + lipid droplet [cytosol] + lysine [cytosol] + methionine [cytosol] + phenylalanine [cytosol] + phosphatidate-LD-TAG pool [cytosol] + PI pool [cytosol] + proline [cytosol] + RNA [cytosol] + serine [cytosol] + SM pool [cytosol] + threonine [cytosol] + tryptophan [cytosol] + tyrosine [cytosol] + valine [cytosol] + glycogen [cytosol] + cofactors and vitamins [cytosol] => biomass [cytosol]

Biomass reaction Generic Human Biomass Reaction: 0.505626 alanine [cytosol] + 0.35926 arginine [cytosol] + 0.279425 asparagine [cytosol] + 0.352607 aspartate [cytosol] + 20.7045 ATP [cytosol] + 0.020401 cholesterol [cytosol] + 0.011658 CL pool [cytosol] + 0.039036 CTP [cytosol] + 0.046571 cysteine [cytosol] + 0.013183 dATP [nucleus] + 0.009442 dCTP [nucleus] + 0.009898 dGTP [nucleus] + 0.013091 dTTP [nucleus] + 0.275194 glucose-6-phosphate [cytosol] + 0.385872 glutamate [cytosol] + 0.325996 glutamine [cytosol] + 0.538891 glycine [cytosol] + 0.036117 GTP [cytosol] + 20.6508 H2O [cytosol] + 0.126406 histidine [cytosol] + 0.286078 isoleucine [cytosol] + 0.545544 leucine [cytosol] + 0.592114 lysine [cytosol] + 0.153018 methionine [cytosol] + 0.154463 PC-LD pool [cytosol] + 0.055374 PE-LD pool [cytosol] + 0.259466 phenylalanine [cytosol] + 0.023315 PI pool [cytosol] + 0.412484 proline [cytosol] + 0.005829 PS-LD pool [cytosol] + 0.392525 serine [cytosol] + 0.017486 SM pool [cytosol] + 0.31269 threonine [cytosol] + 0.013306 tryptophan [cytosol] + 0.159671 tyrosine [cytosol] + 0.053446 UTP [cytosol] + 0.352607 valine [cytosol] + 0.002914 PG-CL pool [cytosol] => 20.6508 ADP [cytosol] + 20.6508 H+ [cytosol] + 20.6508 Pi [cytosol] + biomass [cytosol]